Glycolysis in Eragrostis curvula

Class: Carbohydrate degradation. Proteins placed by automatic annotation (unreviewed entries).

Sub-pathway: D-glyceraldehyde 3-phosphate and glycerone phosphate from D-glucose
Step 1 of 4: hexokinase (EC 2.7.1.1); glucokinase (EC 2.7.1.2). Genes: EJB05_33135 (A0A5J9U1S6), EJB05_33126 (A0A5J9U248), EJB05_35278 (A0A5J9U668), EJB05_36758 (A0A5J9UA71), EJB05_31070 (A0A5J9UDK5), EJB05_16556 (A0A5J9VEZ4), EJB05_17027 (A0A5J9VGE6), EJB05_17151 (A0A5J9VGJ4)
  D-glucose + ATP = D-glucose 6-phosphate + ADP + H(+) [RHEA:17825]
  a D-hexose + ATP = a D-hexose 6-phosphate + ADP + H(+) [RHEA:22740]
  D-fructose + ATP = D-fructose 6-phosphate + ADP + H(+) [RHEA:16125]
Step 2 of 4: glucose-6-phosphate isomerase (EC 5.3.1.9). Genes: pgi (EJB05_43381, A0A5J9TEQ6), pgi (EJB05_43368, A0A5J9TGU5), pgi (EJB05_04225, A0A5J9W8X8), pgi (EJB05_04237, A0A5J9W9Y7)
  alpha-D-glucose 6-phosphate = beta-D-fructose 6-phosphate [RHEA:11816]
Step 3 of 4: diphosphate--fructose-6-phosphate 1-phosphotransferase (EC 2.7.1.90). Genes: PFP-ALPHA (EJB05_49716, A0A5J9T541), EJB05_45444 (A0A5J9TK80), PFP-ALPHA (EJB05_44976, A0A5J9TL21), EJB05_45449 (A0A5J9TME5), PFP-BETA (EJB05_19963, A0A5J9UXT2)
  beta-D-fructose 6-phosphate + diphosphate = beta-D-fructose 1,6-bisphosphate + phosphate + H(+) [RHEA:13613]
Step 3 of 4: 6-phosphofructokinase (EC 2.7.1.11). Genes: PFK (EJB05_48888, A0A5J9T2X0), EJB05_43012 (A0A5J9TDR7), PFK (EJB05_46223, A0A5J9TMK5), EJB05_39188 (A0A5J9TWC2), EJB05_39219 (A0A5J9TWF0), EJB05_33112 (A0A5J9U1P2), EJB05_36739 (A0A5J9UAF2), PFK (EJB05_31052, A0A5J9UCE3), EJB05_22666 (A0A5J9V675), PFK (EJB05_17049, A0A5J9VFW9)
  beta-D-fructose 6-phosphate + ATP = beta-D-fructose 1,6-bisphosphate + ADP + H(+) [RHEA:16109]
Step 4 of 4: fructose-bisphosphate aldolase (EC 4.1.2.13). Genes: EJB05_55986 (A0A5J9SHB6), EJB05_55988 (A0A5J9SIG4), EJB05_53938 (A0A5J9SNR3), EJB05_53936 (A0A5J9SNR5), EJB05_53940 (A0A5J9SNU8), EJB05_53937 (A0A5J9SNX3), EJB05_53649 (A0A5J9SPJ8), EJB05_41510 (A0A5J9T9Y5), EJB05_46215 (A0A5J9TMK7), EJB05_31892 (A0A5J9UG67), EJB05_27831 (A0A5J9UNC0), EJB05_29187 (A0A5J9US98), EJB05_18043 (A0A5J9VKM7), EJB05_02669 (A0A5J9WSZ4), EJB05_02511 (A0A5J9WVB0)
  beta-D-fructose 1,6-bisphosphate = D-glyceraldehyde 3-phosphate + dihydroxyacetone phosphate [RHEA:14729]

Sub-pathway: pyruvate from D-glyceraldehyde 3-phosphate
Step 3 of 5: phosphoglycerate mutase (2,3-diphosphoglycerate-dependent) (EC 5.4.2.11); phosphoglycerate mutase (2,3-diphosphoglycerate-independent) (EC 5.4.2.12). Genes: EJB05_18540 (A0A5J9VLY7), EJB05_05292 (A0A5J9WEE3), EJB05_06793 (A0A5J9WEP8)
  (2R)-2-phosphoglycerate = (2R)-3-phosphoglycerate [RHEA:15901]
Step 5 of 5: pyruvate kinase (EC 2.7.1.40). Genes: EJB05_57809 (A0A5J9SF98), EJB05_50248 (A0A5J9SYS4), EJB05_40145 (A0A5J9TYW2), EJB05_32391 (A0A5J9UGN5), EJB05_28342 (A0A5J9UPY5), EJB05_28371 (A0A5J9UR90), EJB05_29527 (A0A5J9UVA9), EJB05_23293 (A0A5J9V7P6), EJB05_17566 (A0A5J9VJG0), EJB05_15407 (A0A5J9VZH3), EJB05_15446 (A0A5J9W0D4), EJB05_15413 (A0A5J9W142), EJB05_04046 (A0A5J9W9F6), EJB05_05245 (A0A5J9WCX4), EJB05_05268 (A0A5J9WCZ0), EJB05_06816 (A0A5J9WIV3), EJB05_02244 (A0A5J9WRS0)
  pyruvate + ATP = phosphoenolpyruvate + ADP + H(+) [RHEA:18157]

Not placed at a step:
Other members. Genes: EJB05_42485 (A0A5J9TCJ0), EJB05_42838 (A0A5J9TDT7), EJB05_42839 (A0A5J9TEE9), EJB05_46414 (A0A5J9TNE2), PFP-ALPHA (EJB05_19735, A0A5J9UX82), PFP-ALPHA (EJB05_19760, A0A5J9UYW3), EJB05_23877 (A0A5J9V7T5), EJB05_07230 (A0A5J9WK54)
